Solute transport > channels > ligand-gated cation channel (GLR)
Triticum turgidum, MapMan bin assignment (PLAZA 5.0)

Identifier: 24.3.9
Parent bin: Solute transport > channels

Genes assigned to this bin (66):
TRITD1Av1G213490 TRITD1Bv1G210130 TRITD2Av1G006250 TRITD2Av1G087170 TRITD2Av1G141480 TRITD2Av1G257910 TRITD2Bv1G092210 TRITD2Bv1G130810 TRITD2Bv1G220290 TRITD2Bv1G222510 TRITD3Av1G001450 TRITD5Av1G018510 TRITD5Av1G141290 TRITD5Av1G141300 TRITD5Av1G141310 TRITD5Av1G141330 TRITD5Av1G141400 TRITD5Av1G141440 TRITD5Av1G141460 TRITD5Av1G141540 TRITD5Bv1G018550 TRITD5Bv1G130590 TRITD5Bv1G130600 TRITD5Bv1G130610 TRITD5Bv1G130630
TRITD5Bv1G130640 TRITD5Bv1G130690 TRITD5Bv1G130740 TRITD5Bv1G130750 TRITD5Bv1G130760 TRITD5Bv1G130900 TRITD5Bv1G130910 TRITD5Bv1G146170 TRITD6Av1G009250 TRITD6Av1G009290 TRITD6Av1G009970 TRITD6Av1G206780 TRITD6Av1G206880 TRITD6Bv1G014590 TRITD6Bv1G014600 TRITD6Bv1G014640 TRITD6Bv1G014710 TRITD6Bv1G203190 TRITD6Bv1G203240 TRITD6Bv1G203410 TRITD7Av1G048350 TRITD7Av1G048500 TRITD7Av1G048610 TRITD7Av1G048660 TRITD7Av1G048760
TRITD7Av1G048770 TRITD7Av1G048890 TRITD7Av1G182910 TRITD7Av1G242800 TRITD7Bv1G021800 TRITD7Bv1G021910 TRITD7Bv1G021960 TRITD7Bv1G021970 TRITD7Bv1G022000 TRITD7Bv1G022020 TRITD7Bv1G022050 TRITD7Bv1G022150 TRITD7Bv1G022200 TRITD7Bv1G022320 TRITD7Bv1G137890 TRITD7Bv1G191580
